Siroheme biosynthesis in Gracilibacillus halophilus YIM-C55.5

Class: Porphyrin-containing compound metabolism. Proteins placed by automatic annotation (unreviewed entries).

Sub-pathway: sirohydrochlorin from precorrin-2
Step 1 of 1: precorrin-2 dehydrogenase (EC 1.3.1.76). Genes: J416_06942 (N4WLX5)
  precorrin-2 + NAD(+) = sirohydrochlorin + NADH + 2 H(+) [RHEA:15613]
